Ubiquinone biosynthesis in Pantherophis guttatus

Class: Cofactor biosynthesis. Proteins placed by automatic annotation (unreviewed entries).

Member: 2-methoxy-6-polyprenyl-1,4-benzoquinol methylase (EC 2.1.1.201). Genes: COQ5 (A0A6P9DTC8)
  a 2-methoxy-6-(all-trans-polyprenyl)benzene-1,4-diol + S-adenosyl-L-methionine = a 5-methoxy-2-methyl-3-(all-trans-polyprenyl)benzene-1,4-diol + S-adenosyl-L-homocysteine + H(+) [RHEA:28286]
Member: 3-demethylubiquinol 3-O-methyltransferase (EC 2.1.1.64); polyprenyldihydroxybenzoate methyltransferase (EC 2.1.1.114). Genes: COQ3 (A0A6P9BAA5)
  a 3-demethylubiquinol + S-adenosyl-L-methionine = a ubiquinol + S-adenosyl-L-homocysteine + H(+) [RHEA:44380]
  a 3-demethylubiquinone + S-adenosyl-L-methionine = a ubiquinone + S-adenosyl-L-homocysteine [RHEA:81215]
  a 3,4-dihydroxy-5-(all-trans-polyprenyl)benzoate + S-adenosyl-L-methionine = a 4-hydroxy-3-methoxy-5-(all-trans-polyprenyl)benzoate + S-adenosyl-L-homocysteine + H(+) [RHEA:44452]
Member: 4-hydroxybenzoate polyprenyltransferase (EC 2.5.1.39). Genes: COQ2 (A0A6P9D644)
  an all-trans-polyprenyl diphosphate + 4-hydroxybenzoate = a 4-hydroxy-3-(all-trans-polyprenyl)benzoate + diphosphate [RHEA:44504]
  all-trans-decaprenyl diphosphate + 4-hydroxybenzoate = 4-hydroxy-3-(all-trans-decaprenyl)benzoate + diphosphate [RHEA:44564]
  all-trans-nonaprenyl diphosphate + 4-hydroxybenzoate = 4-hydroxy-3-(all-trans-nonaprenyl)benzoate + diphosphate [RHEA:17709]
Member: 4-hydroxybenzoate polyprenyltransferase (EC 2.5.1.39). Genes: UBIAD1 (A0A6P9CSM3)
  all-trans-decaprenyl diphosphate + 4-hydroxybenzoate = 4-hydroxy-3-(all-trans-decaprenyl)benzoate + diphosphate [RHEA:44564]
  menadiol + (2E,6E,10E)-geranylgeranyl diphosphate = menaquinol-4 + diphosphate [RHEA:74083]
Member: 3-demethoxyubiquinol 3-hydroxylase (EC 1.14.99.60). Genes: COQ7 (A0A6P9CGU6)
  a 5-methoxy-2-methyl-3-(all-trans-polyprenyl)benzene-1,4-diol + AH2 + O2 = a 3-demethylubiquinol + A + H2O [RHEA:50908]
Member: 2-methoxy-6-polyprenylphenol 4-hydroxylase (EC 1.14.15.46); 4-hydroxy-3-polyprenylbenzoate 5-hydroxylase (EC 1.14.15.45). Genes: COQ6 (A0A6P9C2M9)
  a 2-methoxy-6-(all-trans-polyprenyl)phenol + 2 reduced [2Fe-2S]-[ferredoxin] + O2 + 2 H(+) = a 2-methoxy-6-(all-trans-polyprenyl)benzene-1,4-diol + 2 oxidized [2Fe-2S]-[ferredoxin] + H2O [RHEA:81183]
  a 4-hydroxy-3-(all-trans-polyprenyl)benzoate + 2 reduced [2Fe-2S]-[ferredoxin] + O2 + 2 H(+) = a 3,4-dihydroxy-5-(all-trans-polyprenyl)benzoate + 2 oxidized [2Fe-2S]-[ferredoxin] + H2O [RHEA:81195]
Other members. Genes: COQ9 (A0A6P9CQM6), COQ8A (A0A6P9CWM1)
